Brassinosteroid biosynthesis - Cajanus cajan (pigeon pea)
KEGG pathway ccaj00905
Organism: Cajanus cajan (pigeon pea) (Eukaryotes > Plants > Eudicots > Pea family)
Derived from the reference map by orthology, which does not show that the pathway is active here.
Class: Metabolism > Metabolism of terpenoids and polyketides

[Castasterone biosynthesis, plants, campesterol => castasterone (module M00371, complete in this genome)]
1) Campesterol => 22alpha-Hydroxy-campesterol. Campesterol + Oxygen + [Reduced NADPH---hemoprotein reductase] <=> 22alpha-Hydroxy-campesterol + [Oxidized NADPH---hemoprotein reductase] + H2O (R07445, EC 1.14.14.178). Catalysed by steroid 22S-hydroxylase: DWF4 (109801635), 109810494; steroid 22S-hydroxylase: CYP724A1 (109793322).
2) 22alpha-Hydroxy-campesterol => (22S)-22-Hydroxycampest-4-en-3-one. 22alpha-Hydroxy-campesterol + [Reduced NADPH---hemoprotein reductase] + Oxygen <=> (22S)-22-Hydroxycampest-4-en-3-one + [Oxidized NADPH---hemoprotein reductase] + 2 H2O (R07446, EC 1.14.19.79). Catalysed by 3beta,22alpha-dihydroxysteroid 3-dehydrogenase: CPD (109790810), 109805365.
3) (22S)-22-Hydroxycampest-4-en-3-one => 22alpha-Hydroxy-5alpha-campestan-3-one. (22S)-22-Hydroxycampest-4-en-3-one + NADPH + H+ <=> 22alpha-Hydroxy-5alpha-campestan-3-one + NADP+ (R07447, EC 1.3.1.22). Catalysed by steroid 5-alpha-reductase: DET2 (109815063).
4) 22alpha-Hydroxy-5alpha-campestan-3-one => 3-Dehydro-6-deoxoteasterone. 22alpha-Hydroxy-5alpha-campestan-3-one + [Reduced NADPH---hemoprotein reductase] + Oxygen <=> 3-Dehydro-6-deoxoteasterone + [Oxidized NADPH---hemoprotein reductase] + H2O (R07791, EC 1.14.14.147). Catalysed by 3-epi-6-deoxocathasterone 23-monooxygenase: ROT3 (109801110), 109814118; 3-epi-6-deoxocathasterone 23-monooxygenase: CYP90D1 (109809062).
5) 3-Dehydro-6-deoxoteasterone <=> 6-Deoxotyphasterol. Reaction R07473. No gene is listed for this step.
6) 6-Deoxotyphasterol => 6-Deoxocastasterone. 6-Deoxotyphasterol + NADPH + H+ + Oxygen <=> 6-Deoxocastasterone + NADP+ + H2O (R07474, EC 1.14.-.-). Catalysed by typhasterol/6-deoxotyphasterol 2alpha-hydroxylase: 109812627.
7) 6-Deoxocastasterone => 6alpha-Hydroxycastasterone. 6-Deoxocastasterone + Oxygen + [Reduced NADPH---hemoprotein reductase] <=> 6alpha-Hydroxycastasterone + H2O + [Oxidized NADPH---hemoprotein reductase] (R07450, EC 1.14.14.179). Catalysed by brassinosteroid 6-oxygenase: 109796264, 109797613, 109813276, 109818989.
8) 6alpha-Hydroxycastasterone => Castasterone. 6alpha-Hydroxycastasterone + Oxygen + [Reduced NADPH---hemoprotein reductase] <=> Castasterone + 2 H2O + [Oxidized NADPH---hemoprotein reductase] (R07451, EC 1.14.14.179). Catalysed by brassinosteroid 6-oxygenase: 109796264, 109797613, 109813276, 109818989.

[Further reactions]
- Campest-4-en-3-one => 5alpha-Campestan-3-one. Campest-4-en-3-one + NADPH + H+ <=> 5alpha-Campestan-3-one + NADP+ (R07429, EC 1.3.1.22). Catalysed by steroid 5-alpha-reductase: DET2.
- 5alpha-Campestan-3-one => 22alpha-Hydroxy-5alpha-campestan-3-one. 5alpha-Campestan-3-one + Oxygen + [Reduced NADPH---hemoprotein reductase] <=> 22alpha-Hydroxy-5alpha-campestan-3-one + [Oxidized NADPH---hemoprotein reductase] + H2O (R07453, EC 1.14.14.178). Catalysed by steroid 22S-hydroxylase: DWF4, 109810494; steroid 22S-hydroxylase: CYP724A1.
- 6-Deoxocathasterone => 6-Deoxoteasterone. 6-Deoxocathasterone + Oxygen <=> 6-Deoxoteasterone + H2O (R07448, EC 1.14.-.-). Catalysed by 3-epi-6-deoxocathasterone 23-monooxygenase: ROT3, 109814118; 3-epi-6-deoxocathasterone 23-monooxygenase: CYP90D1.
- 3-Dehydro-6-deoxoteasterone => 3-Dehydroteasterone. 3-Dehydro-6-deoxoteasterone + 2 Oxygen + 2 [Reduced NADPH---hemoprotein reductase] <=> 3-Dehydroteasterone + 3 H2O + 2 [Oxidized NADPH---hemoprotein reductase] (R07457, EC 1.14.14.179). Catalysed by brassinosteroid 6-oxygenase: 109796264, 109797613, 109813276, 109818989.
- Typhasterol => Castasterone. Typhasterol + NADPH + H+ + Oxygen <=> Castasterone + NADP+ + H2O (R07470, EC 1.14.-.-). Catalysed by typhasterol/6-deoxotyphasterol 2alpha-hydroxylase: 109812627.
- Brassinolide <=> 26-Hydroxybrassinolide (R09762, EC 1.14.-.-). Catalysed by PHYB activation tagged suppressor 1: 109806968, BAS1 (109812140).
- Castasterone <=> 26-Hydroxycastasterone (R09761, EC 1.14.-.-). Catalysed by PHYB activation tagged suppressor 1: 109806968, BAS1.
- 6-Deoxoteasterone => Teasterone. 6-Deoxoteasterone + 2 Oxygen + 2 [Reduced NADPH---hemoprotein reductase] <=> Teasterone + 3 H2O + 2 [Oxidized NADPH---hemoprotein reductase] (R07455, EC 1.14.14.179). Catalysed by brassinosteroid 6-oxygenase: 109796264, 109797613, 109813276, 109818989.
- 6-Deoxoteasterone <=> 3-Dehydro-6-deoxoteasterone. 6-Deoxoteasterone + [Reduced NADPH---hemoprotein reductase] + Oxygen <=> 3-Dehydro-6-deoxoteasterone + [Oxidized NADPH---hemoprotein reductase] + 2 H2O (R12965, EC 1.14.19.79). Catalysed by 3beta,22alpha-dihydroxysteroid 3-dehydrogenase: CPD, 109805365.
- 3-epi-6-Deoxocathasterone => 6-Deoxotyphasterol. 3-epi-6-Deoxocathasterone + [Reduced NADPH---hemoprotein reductase] + Oxygen <=> 6-Deoxotyphasterol + [Oxidized NADPH---hemoprotein reductase] + H2O (R07792, EC 1.14.14.147). Catalysed by 3-epi-6-deoxocathasterone 23-monooxygenase: ROT3, 109814118; 3-epi-6-deoxocathasterone 23-monooxygenase: CYP90D1.
- 6-Deoxotyphasterol => Typhasterol. 6-Deoxotyphasterol + 2 Oxygen + 2 [Reduced NADPH---hemoprotein reductase] <=> Typhasterol + 3 H2O + 2 [Oxidized NADPH---hemoprotein reductase] (R07458, EC 1.14.14.179). Catalysed by brassinosteroid 6-oxygenase: 109796264, 109797613, 109813276, 109818989.
- Campestanol => 6-Deoxocathasterone. Campestanol + Oxygen + [Reduced NADPH---hemoprotein reductase] <=> 6-Deoxocathasterone + [Oxidized NADPH---hemoprotein reductase] + H2O (R07454, EC 1.14.14.178). Catalysed by steroid 22S-hydroxylase: DWF4, 109810494; steroid 22S-hydroxylase: CYP724A1.
- 6-Oxocampestanol => Cathasterone. 6-Oxocampestanol + Oxygen + NADPH <=> Cathasterone + NADP+ + H2O (R07430, EC 1.14.13.-). Catalysed by steroid 22S-hydroxylase: DWF4, 109810494.
- Cathasterone => Teasterone. Cathasterone + Oxygen + Reduced acceptor <=> Teasterone + H2O + Acceptor (R07431, EC 1.14.-.-). Catalysed by 3-epi-6-deoxocathasterone 23-monooxygenase: ROT3, 109814118; 3-epi-6-deoxocathasterone 23-monooxygenase: CYP90D1.
- Campest-4-en-3-one => (22S)-22-Hydroxycampest-4-en-3-one. Campest-4-en-3-one + Oxygen + [Reduced NADPH---hemoprotein reductase] <=> (22S)-22-Hydroxycampest-4-en-3-one + [Oxidized NADPH---hemoprotein reductase] + H2O (R07452, EC 1.14.14.178). Catalysed by steroid 22S-hydroxylase: DWF4, 109810494; steroid 22S-hydroxylase: CYP724A1.
- (22S)-22-Hydroxycampest-4-en-3-one => (22R,23R)-22,23-Dihydroxy-campest-4-en-3-one. (22S)-22-Hydroxycampest-4-en-3-one + [Reduced NADPH---hemoprotein reductase] + Oxygen <=> (22R,23R)-22,23-Dihydroxy-campest-4-en-3-one + [Oxidized NADPH---hemoprotein reductase] + H2O (R07787, EC 1.14.14.147). Catalysed by 3-epi-6-deoxocathasterone 23-monooxygenase: ROT3, 109814118; 3-epi-6-deoxocathasterone 23-monooxygenase: CYP90D1.
- 22alpha-Hydroxy-campesterol => (22R,23R)-22,23-Dihydroxycampesterol. 22alpha-Hydroxy-campesterol + [Reduced NADPH---hemoprotein reductase] + Oxygen <=> (22R,23R)-22,23-Dihydroxycampesterol + [Oxidized NADPH---hemoprotein reductase] + H2O (R07786, EC 1.14.14.147). Catalysed by 3-epi-6-deoxocathasterone 23-monooxygenase: ROT3, 109814118; 3-epi-6-deoxocathasterone 23-monooxygenase: CYP90D1.

[Modules complete in this genome]
- Castasterone biosynthesis, plants, campesterol => castasterone (M00371)
